L-lysine biosynthesis via DAP pathway in Leptonema illini DSM 21528

Class: Amino-acid biosynthesis. Proteins placed by automatic annotation (unreviewed entries).

Sub-pathway: (S)-tetrahydrodipicolinate from L-aspartate
Step 1 of 4: aspartate kinase (EC 2.7.2.4). Genes: Lepil_2589 (H2CL18)
  L-aspartate + ATP = 4-phospho-L-aspartate + ADP [RHEA:23776]
Step 2 of 4: aspartate-semialdehyde dehydrogenase (EC 1.2.1.11). Genes: asd (Lepil_2697, H2CBJ3)
  L-aspartate 4-semialdehyde + phosphate + NADP(+) = 4-phospho-L-aspartate + NADPH + H(+) [RHEA:24284]
Step 3 of 4: 4-hydroxy-tetrahydrodipicolinate synthase (EC 4.3.3.7). Genes: dapA (Lepil_1218, H2CHR7)
  L-aspartate 4-semialdehyde + pyruvate = (2S,4S)-4-hydroxy-2,3,4,5-tetrahydrodipicolinate + H2O + H(+) [RHEA:34171]
Step 4 of 4: 4-hydroxy-tetrahydrodipicolinate reductase (EC 1.17.1.8). Genes: dapB (Lepil_1219, H2CHR8)
  (S)-2,3,4,5-tetrahydrodipicolinate + NAD(+) + H2O = (2S,4S)-4-hydroxy-2,3,4,5-tetrahydrodipicolinate + NADH + H(+) [RHEA:35323]
  (S)-2,3,4,5-tetrahydrodipicolinate + NADP(+) + H2O = (2S,4S)-4-hydroxy-2,3,4,5-tetrahydrodipicolinate + NADPH + H(+) [RHEA:35331]

Sub-pathway: DL-2,6-diaminopimelate from LL-2,6-diaminopimelate
Step 1 of 1: diaminopimelate epimerase (EC 5.1.1.7). Genes: dapF (Lepil_1287, H2CII5)
  (2S,6S)-2,6-diaminopimelate = meso-2,6-diaminopimelate [RHEA:15393]

Sub-pathway: L-lysine from DL-2,6-diaminopimelate
Step 1 of 1: diaminopimelate decarboxylase (EC 4.1.1.20). Genes: lysA (Lepil_0777, H2CDV9)
  meso-2,6-diaminopimelate + H(+) = L-lysine + CO2 [RHEA:15101]
